Organism: Arabidopsis thaliana
Source: MapMan bin assignment (MapMan store resource 532)

Reductase (2):
NIA1, NIA2

Nitrite reductase (1):
NIR1

MapMan bin: Nutrient uptake > nitrogen assimilation > nitrate assimilation
Identifier: 25.1.3
Parent bin: Nutrient uptake > nitrogen assimilation
Child terms with annotated genes: Nutrient uptake > nitrogen assimilation > nitrate assimilation > nitrate reductase (2); Nutrient uptake > nitrogen assimilation > nitrate assimilation > nitrite reductase (1)
